Butanoate metabolism in unclassified Bacteroidales (metagenomic species pangenome msp_1273)
Subsystem of Gut microbiome atlas model msp_1273, a genome-scale metabolic model of unclassified Bacteroidales (metagenomic species pangenome msp_1273). It holds 6 reactions.
The model file names no subsystems; reactions are grouped by the subsystem or pathway that their identifiers have in BiGG, VMH, KEGG or MetaCyc, so a group may be only a fragment of its pathway.

reaction | equation | compartment | EC | gene rule | PMID
Butanoyl-CoA:orthophosphate butanoyltransferase | Phosphate + H+ + Butyryl-CoA ⇌ CoA + Butanoylphosphate | cytosol | 2.3.1.19 | - | -
4-Hydroxybutanoate:NAD+ oxidoreductase | NADH + H+ + 4-Oxobutanoate → NAD + 4-Hydroxybutanoate | cytosol | 1.1.1.61 | - | -
acetyl-CoA: 4-hydroxybutanoate CoA transferase | Acetyl-CoA + 4-Hydroxybutanoate ⇌ Acetate + 4-Hydroxybutyryl-CoA | cytosol | 2.8.3.- | - | -
4-hydroxybutyryl-CoA dehydratase | 4-Hydroxybutyryl-CoA ⇌ H2O + 3-Butenoyl-CoA | cytosol | 4.2.1.120 | - | -
Vinylacetyl-CoA delta3-delta2-isomerase | 3-Butenoyl-CoA ⇌ Crotonyl-CoA | cytosol | 5.3.3.3 | - | -
3-Butyn-1-al:NAD+ oxidoreductase | H2O + NAD + 3-Butyn-1-al → NADH + 2 H+ + 3-Butynoate | cytosol | 1.2.1.3 | - | -